Phvul.003G008800 targets
Phaseolus vulgaris, PlantRegMap

Method: promoter scan with the factor's binding motif, no further support

Genes with the motif in their promoter (135):
Phvul.001G064800, Phvul.001G065400, Phvul.001G069300, Phvul.001G070000, Phvul.001G070900, Phvul.001G081900, Phvul.001G117100, Phvul.001G130600, Phvul.001G136300, Phvul.001G177900, Phvul.001G181600, Phvul.001G215000, Phvul.001G216700, Phvul.001G250100, Phvul.001G257500, Phvul.002G013400, Phvul.002G027500, Phvul.002G031200, Phvul.002G036600, Phvul.002G098600, Phvul.002G113100, Phvul.002G165800, Phvul.002G166000, Phvul.002G171000, Phvul.002G218800,
Phvul.002G227100, Phvul.002G280500, Phvul.002G290000, Phvul.002G315400, Phvul.002G326600, Phvul.003G070600, Phvul.003G078300, Phvul.003G156700, Phvul.003G160800, Phvul.003G183300, Phvul.003G195700, Phvul.003G208400, Phvul.003G209200, Phvul.003G215900, Phvul.003G267100, Phvul.003G267900, Phvul.004G011100, Phvul.004G039700, Phvul.004G039800, Phvul.004G039900, Phvul.004G041000, Phvul.004G043600, Phvul.004G049600, Phvul.004G058700, Phvul.004G069100,
Phvul.004G133200, Phvul.004G146900, Phvul.004G147900, Phvul.004G171100, Phvul.005G027500, Phvul.005G044400, Phvul.005G048400, Phvul.005G064100, Phvul.005G068100, Phvul.005G072100, Phvul.005G080400, Phvul.005G091900, Phvul.005G143600, Phvul.005G156200, Phvul.005G157700, Phvul.005G159800, Phvul.005G179900, Phvul.006G005300, Phvul.006G068500, Phvul.006G097900, Phvul.006G100800, Phvul.006G156600, Phvul.006G156900, Phvul.006G183200, Phvul.006G200900,
Phvul.006G216200, Phvul.007G017200, Phvul.007G047600, Phvul.007G058500, Phvul.007G065600, Phvul.007G072400, Phvul.007G104600, Phvul.007G114500, Phvul.007G134300, Phvul.007G161200, Phvul.007G204200, Phvul.007G222800, Phvul.007G239200, Phvul.007G244900, Phvul.008G007200, Phvul.008G019500, Phvul.008G075500, Phvul.008G143200, Phvul.008G160300, Phvul.008G182100, Phvul.008G184900, Phvul.008G190500, Phvul.008G203800, Phvul.008G212800, Phvul.008G232200,
Phvul.008G246800, Phvul.008G276800, Phvul.009G005400, Phvul.009G016200, Phvul.009G024100, Phvul.009G072900, Phvul.009G111100, Phvul.009G127300, Phvul.009G156100, Phvul.009G171600, Phvul.009G177700, Phvul.009G212800, Phvul.009G212900, Phvul.009G230400, Phvul.009G234500, Phvul.009G255200, Phvul.010G000500, Phvul.010G003400, Phvul.010G013300, Phvul.010G048900, Phvul.010G056000, Phvul.010G069400, Phvul.010G111600, Phvul.010G114300, Phvul.010G124100,
Phvul.010G145700, Phvul.011G002700, Phvul.011G008400, Phvul.011G036400, Phvul.011G036500, Phvul.011G052500, Phvul.011G066800, Phvul.011G099600, Phvul.011G141600, Phvul.011G214000
